Protein lipoylation via endogenous pathway in Rhizobium sophorae

Class: Protein modification. Proteins placed by automatic annotation (unreviewed entries).

Sub-pathway: protein N(6)-(lipoyl)lysine from octanoyl-[acyl-carrier-protein]
Step 1 of 2: lipoyl(octanoyl) transferase (EC 2.3.1.181). Genes: lipB (G9X64_27855, A0A7Y3WHM0)
  octanoyl-[ACP] + L-lysyl-[protein] = N(6)-octanoyl-L-lysyl-[protein] + holo-[ACP] + H(+) [RHEA:17665]
Step 2 of 2: lipoyl synthase (EC 2.8.1.8). Genes: lipA (G9X64_04995, A0A7Y3S2K6)
  [[Fe-S] cluster scaffold protein carrying a second [4Fe-4S](2+) cluster] + N(6)-octanoyl-L-lysyl-[protein] + 2 oxidized [2Fe-2S]-[ferredoxin] + 2 S-adenosyl-L-methionine + 4 H(+) = [[Fe-S] cluster scaffold protein] + N(6)-[(R)-dihydrolipoyl]-L-lysyl-[protein] + 4 Fe(3+) + 2 hydrogen sulfide + 2 5'-deoxyadenosine + 2 L-methionine + 2 reduced [2Fe-2S]-[ferredoxin] [RHEA:16585]
